One subsystem of EMBL GEMs Vulcanibacillus modesticaldus BR, a genome-scale metabolic model of Vulcanibacillus modesticaldus BR: 3 reactions and 2 genes.
The model file names no subsystems; reactions are grouped by the subsystem or pathway that their identifiers have in BiGG, VMH, KEGG or MetaCyc, so a group may be only a fragment of its pathway.

1. L-alanine dehydrogenase, EC 1.4.1.1
   L-Alanine + H2O + Nicotinamide adenine dinucleotide -> H+ + Nicotinamide adenine dinucleotide - reduced + Ammonium + Pyruvate  (cytosol)
   Genes: WP_069657737.1

2. Pyridoxal-5-phosphate synthase
   Glyceraldehyde 3-phosphate + L-Glutamine + Alpha-D-Ribose 5-phosphate -> L-Glutamate + H+ + 3 H2O + Phosphate + Pyridoxal 5'-phosphate  (cytosol)

3. Ornithine transacetylase, EC 2.3.1.35
   N2-Acetyl-L-ornithine + L-Glutamate <-> N-Acetyl-L-glutamate + Ornithine  (cytosol)
   Genes: WP_069655699.1

Subsystem: Amino Acid Metabolism